Organism: Anthoceros agrestis
Source: MapMan bin assignment (PLAZA 5.0)

Genes assigned to this bin (2):
- AagrBONN_evm.TU.Sc2ySwM_228.4577
- AagrBONN_evm.TU.Sc2ySwM_344.813

MapMan bin: Vesicle trafficking > post-Golgi trafficking > target membrane fusion > membrane fusion complexes > Qc-type SNARE components > SYP6-group component
Identifier: 22.3.5.1.4.2
Parent bin: Vesicle trafficking > post-Golgi trafficking > target membrane fusion > membrane fusion complexes > Qc-type SNARE components
